A KEGG organism pathway
Organism: Sphingomonas paucimobilis (Prokaryotes > Bacteria > Alphaproteobacteria > Sphingomonas)
The steps and any description are KEGG's general ones. This genome's genes are matched to them by orthology.

Reaction sequence 1
Step 1: Uroporphyrinogen III => Precorrin 2. 2 S-Adenosyl-L-methionine + Uroporphyrinogen III <=> 2 S-Adenosyl-L-homocysteine + Precorrin 2 (R03194, EC 2.1.1.107). Catalysed by uroporphyrin-III C-methyltransferase / precorrin-2 dehydrogenase / sirohydrochlorin ferrochelatase: DRN02_012180; uroporphyrin-III C-methyltransferase: cobA (DRN02_000420), cobA (DRN02_016925), cobA (DRN02_017330).
Step 2: Precorrin 2 => Precorrin 3A. S-Adenosyl-L-methionine + Precorrin 2 <=> S-Adenosyl-L-homocysteine + Precorrin 3A + H+ (R03948, EC 2.1.1.130). Catalysed by precorrin-2/cobalt-factor-2 C20-methyltransferase: DRN02_016890.
Step 3: Precorrin 3A => Precorrin 3B. Precorrin 3A + Oxygen + NADH + H+ <=> Precorrin 3B + NAD+ + H2O (R05217, EC 1.14.13.83). Catalysed by precorrin-3B synthase: DRN02_016880.
Step 4: Precorrin 3B => Precorrin 4. S-Adenosyl-L-methionine + Precorrin 3B <=> S-Adenosyl-L-homocysteine + Precorrin 4 (R05180, EC 2.1.1.131). Catalysed by precorrin-3B C17-methyltransferase / cobalt-factor III methyltransferase: cobJ (DRN02_016895).
Step 5: Precorrin 4 => Precorrin 5. S-Adenosyl-L-methionine + Precorrin 4 <=> S-Adenosyl-L-homocysteine + Precorrin 5 (R05181, EC 2.1.1.133). Catalysed by precorrin-4/cobalt-precorrin-4 C11-methyltransferase: cobM (DRN02_016915).
Step 6: Precorrin 5 => Precorrin 6X. Precorrin 6X + Acetate + S-Adenosyl-L-homocysteine <=> Precorrin 5 + S-Adenosyl-L-methionine + H2O (R05219, EC 2.1.1.152). Catalysed by precorrin-6A synthase: DRN02_016930.
Step 7: Precorrin 6X => Precorrin 6Y. Precorrin 6Y + NADP+ <=> Precorrin 6X + NADPH + H+ (R05150, EC 1.3.1.54). Catalysed by precorrin-6A/cobalt-precorrin-6A reductase: DRN02_016900.
Step 8: Precorrin 6Y => Precorrin 8X. 2 S-Adenosyl-L-methionine + Precorrin 6Y <=> 2 S-Adenosyl-L-homocysteine + Precorrin 8X + CO2 (R05149, EC 2.1.1.132). Catalysed by precorrin-6B C5,15-methyltransferase / cobalt-precorrin-6B C5,C15-methyltransferase: DRN02_016905.
Step 9: Precorrin 8X <=> Hydrogenobyrinate (R05177, EC 5.4.99.61). Catalysed by precorrin-8X/cobalt-precorrin-8 methylmutase: DRN02_016885.
Step 10: Hydrogenobyrinate => Hydrogenobyrinate a,c diamide. Hydrogenobyrinate + 2 L-Glutamine + 2 ATP + 2 H2O <=> Hydrogenobyrinate a,c diamide + 2 Orthophosphate + 2 L-Glutamate + 2 ADP (R05224, EC 6.3.5.9). Catalysed by cobyrinic acid a,c-diamide synthase: DRN02_016920.
Step 11: Hydrogenobyrinate a,c diamide => Cob(II)yrinate a,c diamide. Hydrogenobyrinate a,c diamide + Cobalt ion + ATP + H2O <=> Cob(II)yrinate a,c diamide + Orthophosphate + ADP + H+ (R05227, EC 6.6.1.2). Catalysed by cobaltochelatase CobN: cobN (DRN02_016875); cobaltochelatase CobS: cobS (DRN02_011645); cobaltochelatase CobT: cobT (DRN02_011650).

Reaction sequence 2
Step 1: Cob(II)yrinate a,c diamide => Adenosyl cobyrinate a,c diamide. 2 ATP + 2 Cob(II)yrinate a,c diamide + [Reduced NADPH---hemoprotein reductase] <=> 2 Triphosphate + 2 Adenosyl cobyrinate a,c diamide + [Oxidized NADPH---hemoprotein reductase] (R12184, EC 2.5.1.17). Catalysed by cob(I)alamin adenosyltransferase: DRN02_014585; cob(I)alamin adenosyltransferase: cobO (DRN02_016935).
Step 2: Adenosyl cobyrinate a,c diamide => Adenosyl cobyrinate hexaamide. Adenosyl cobyrinate a,c diamide + 4 L-Glutamine + 4 ATP + 4 H2O <=> Adenosyl cobyrinate hexaamide + 4 L-Glutamate + 4 Orthophosphate + 4 ADP (R05225, EC 6.3.5.10). Catalysed by adenosylcobyric acid synthase: DRN02_016955.
Step 3: Adenosyl cobyrinate hexaamide => Adenosyl cobinamide. ATP + Adenosyl cobyrinate hexaamide + (R)-1-Aminopropan-2-ol <=> ADP + Orthophosphate + Adenosyl cobinamide (R07302, EC 6.3.1.10). Catalysed by cobalamin biosynthesis protein CobC: DRN02_016945; adenosylcobinamide-phosphate synthase: cobD (DRN02_016950).
Step 4: Adenosyl cobinamide => Adenosyl cobinamide phosphate. Adenosyl cobinamide + ATP <=> Adenosyl cobinamide phosphate + ADP (R05221, EC 2.7.1.156). Catalysed by adenosylcobinamide kinase / adenosylcobinamide-phosphate guanylyltransferase: cobU (DRN02_016940). Alternatively: Adenosyl cobinamide + GTP <=> Adenosyl cobinamide phosphate + GDP (R06558, EC 2.7.1.156). Catalysed by adenosylcobinamide kinase / adenosylcobinamide-phosphate guanylyltransferase: cobU.
  Alternative to steps 3-4: Adenosyl cobyrinate hexaamide => Adenosyl cobinamide phosphate. Adenosyl cobyrinate hexaamide + D-1-Aminopropan-2-ol O-phosphate + ATP <=> Adenosyl cobinamide phosphate + ADP + Orthophosphate (R06529, EC 6.3.1.10). Catalysed by cobalamin biosynthesis protein CobC: DRN02_016945; adenosylcobinamide-phosphate synthase: cobD.
Step 5: Adenosyl cobinamide phosphate => Adenosine-GDP-cobinamide. Adenosyl cobinamide phosphate + GTP <=> Adenosine-GDP-cobinamide + Diphosphate (R05222, EC 2.7.7.62). Catalysed by adenosylcobinamide kinase / adenosylcobinamide-phosphate guanylyltransferase: cobU.
Step 6: New starting compound: Dimethylbenzimidazole => N1-(5-Phospho-alpha-D-ribosyl)-5,6-dimethylbenzimidazole. Nicotinate D-ribonucleotide + Dimethylbenzimidazole <=> Nicotinate + N1-(5-Phospho-alpha-D-ribosyl)-5,6-dimethylbenzimidazole + H+ (R04148, EC 2.4.2.21). Catalysed by nicotinate-nucleotide--dimethylbenzimidazole phosphoribosyltransferase: cobT (DRN02_016970).
Step 7: N1-(5-Phospho-alpha-D-ribosyl)-5,6-dimethylbenzimidazole => alpha-Ribazole. N1-(5-Phospho-alpha-D-ribosyl)-5,6-dimethylbenzimidazole + H2O <=> alpha-Ribazole + Orthophosphate (R04594, EC 3.1.3.73). Catalysed by alpha-ribazole phosphatase: DRN02_016965.
Step 8: Adenosine-GDP-cobinamide + alpha-Ribazole => Cobamide coenzyme. Cobamide coenzyme + GMP <=> Adenosine-GDP-cobinamide + alpha-Ribazole (R05223, EC 2.7.8.26). Catalysed by adenosylcobinamide-GDP ribazoletransferase: cobS (DRN02_016960).

Reaction sequence 3 (genes listed for only part of it)
Step 1: Uroporphyrinogen III => Precorrin 2. Reaction R03194 (DRN02_012180, cobA), as in step 1 of reaction sequence 1.
Step 2: Precorrin 2 => Sirohydrochlorin. Precorrin 2 + NAD+ <=> Sirohydrochlorin + NADH + H+ (R03947, EC 1.3.1.76). Catalysed by uroporphyrin-III C-methyltransferase / precorrin-2 dehydrogenase / sirohydrochlorin ferrochelatase: DRN02_012180.
Step 3: Sirohydrochlorin => Cobalt-sirohydrochlorin. Reaction R05807. No gene is listed for this step.
Step 4: Cobalt-sirohydrochlorin => Cobalt-factor III. Cobalt-sirohydrochlorin + S-Adenosyl-L-methionine <=> Cobalt-factor III + S-Adenosyl-L-homocysteine (R05808, EC 2.1.1.151). Catalysed by precorrin-2/cobalt-factor-2 C20-methyltransferase: DRN02_016890.
Step 5: Cobalt-factor III => Cobalt-precorrin 4. S-Adenosyl-L-methionine + Cobalt-factor III + Reduced acceptor <=> S-Adenosyl-L-homocysteine + Cobalt-precorrin 4 + Acceptor (R11580, EC 2.1.1.272). Catalysed by precorrin-3B C17-methyltransferase / cobalt-factor III methyltransferase: cobJ.
Step 6: Cobalt-precorrin 4 => Cobalt-precorrin 5A. Cobalt-precorrin 4 + S-Adenosyl-L-methionine <=> Cobalt-precorrin 5A + S-Adenosyl-L-homocysteine (R05810, EC 2.1.1.271). Catalysed by precorrin-4/cobalt-precorrin-4 C11-methyltransferase: cobM.
Step 7: Cobalt-precorrin 5A => Cobalt-precorrin 5B. Cobalt-precorrin 5A + H2O <=> Cobalt-precorrin 5B + Acetaldehyde (R07772, EC 3.7.1.12). Catalysed by cobalt-precorrin 5A hydrolase: DRN02_016910.
Step 8: Cobalt-precorrin 5B => Cobalt-precorrin 6. Reaction R07773. No gene is listed for this step.
Step 9: Cobalt-precorrin 6 => Cobalt-dihydro-precorrin 6. Cobalt-precorrin 6 + NADH + H+ <=> Cobalt-dihydro-precorrin 6 + NAD+ (R05812, EC 1.3.1.106). Catalysed by precorrin-6A/cobalt-precorrin-6A reductase: DRN02_016900.
Step 10: Cobalt-dihydro-precorrin 6 => Cobalt-precorrin 7. Cobalt-dihydro-precorrin 6 + S-Adenosyl-L-methionine <=> Cobalt-precorrin 7 + S-Adenosyl-L-homocysteine + CO2 (R07774, EC 2.1.1.196). Catalysed by precorrin-6B C5,15-methyltransferase / cobalt-precorrin-6B C5,C15-methyltransferase: DRN02_016905.
Step 11: Cobalt-precorrin 7 => Cobalt-precorrin 8. Cobalt-precorrin 7 + S-Adenosyl-L-methionine <=> Cobalt-precorrin 8 + S-Adenosyl-L-homocysteine (R07775, EC 2.1.1.289). Catalysed by precorrin-6B C5,15-methyltransferase / cobalt-precorrin-6B C5,C15-methyltransferase: DRN02_016905.
Step 12: Cobalt-precorrin 8 <=> Cobyrinate (R05814, EC 5.4.99.60). Catalysed by precorrin-8X/cobalt-precorrin-8 methylmutase: DRN02_016885.
Step 13: Cobyrinate => Cob(II)yrinate a,c diamide. Cobyrinate + 2 L-Glutamine + 2 ATP + 2 H2O <=> Cob(II)yrinate a,c diamide + 2 L-Glutamate + 2 ADP + 2 Orthophosphate (R05815, EC 6.3.5.11). Catalysed by cobyrinic acid a,c-diamide synthase: DRN02_016920.

Reaction sequence 4 (genes listed for only part of it)
Step 1: L-Glutamate => L-Glutamyl-tRNA(Glu). tRNA(Glu) + L-Glutamate + ATP <=> L-Glutamyl-tRNA(Glu) + Diphosphate + AMP (R05578, EC 6.1.1.17). Catalysed by glutamyl-tRNA synthetase: DRN02_005685, DRN02_013350.
Step 2: L-Glutamyl-tRNA(Glu) => (S)-4-Amino-5-oxopentanoate. Reaction R04109. No gene is listed for this step.
Step 3: (S)-4-Amino-5-oxopentanoate => 5-Aminolevulinate. 5-Aminolevulinate <=> (S)-4-Amino-5-oxopentanoate (R02272, EC 5.4.3.8). Catalysed by glutamate-1-semialdehyde 2,1-aminomutase: DRN02_017535.
Step 4: 5-Aminolevulinate => Porphobilinogen. 2 5-Aminolevulinate <=> Porphobilinogen + 2 H2O (R00036, EC 4.2.1.24). Catalysed by porphobilinogen synthase: hemB (DRN02_002055).
Step 5: Porphobilinogen => Hydroxymethylbilane. 4 Porphobilinogen + H2O <=> Hydroxymethylbilane + 4 Ammonia (R00084, EC 2.5.1.61). Catalysed by hydroxymethylbilane synthase: DRN02_013285.
Step 6: Hydroxymethylbilane => Uroporphyrinogen III. Hydroxymethylbilane <=> Uroporphyrinogen III + H2O (R03165, EC 4.2.1.75). Catalysed by uroporphyrinogen-III synthase: DRN02_013290.
Step 7: Uroporphyrinogen III => Coproporphyrinogen III. Uroporphyrinogen III <=> Coproporphyrinogen III + 4 CO2 (R03197, EC 4.1.1.37). Catalysed by uroporphyrinogen decarboxylase: DRN02_013545.
Step 8: Coproporphyrinogen III => Protoporphyrinogen IX. Coproporphyrinogen III + Oxygen <=> Protoporphyrinogen IX + 2 CO2 + 2 H2O (R03220, EC 1.3.3.3). Catalysed by coproporphyrinogen III oxidase: DRN02_016570. Alternatively: Coproporphyrinogen III + 2 S-Adenosyl-L-methionine <=> Protoporphyrinogen IX + 2 CO2 + 2 L-Methionine + 2 5'-Deoxyadenosine (R06895, EC 1.3.98.3). Catalysed by oxygen-independent coproporphyrinogen III oxidase: hemN (DRN02_018335).
Step 9: Protoporphyrinogen IX => Protoporphyrin. Protoporphyrinogen IX + 3 Acceptor <=> Protoporphyrin + 3 Reduced acceptor (R12605, EC 1.3.99.-). Catalysed by protoporphyrinogen IX oxidase: DRN02_012580, DRN02_013550.
Step 10: Protoporphyrin => Heme. Protoporphyrin + Fe2+ <=> Heme + 2 H+ (R00310, EC 4.98.1.1). Catalysed by protoporphyrin/coproporphyrin ferrochelatase: DRN02_011865.

Further reactions
  Coproporphyrin III => Fe-coproporphyrin III. Fe-coproporphyrin III + 2 H+ <=> Coproporphyrin III + Fe2+ (R11329, EC 4.99.1.9). Catalysed by protoporphyrin/coproporphyrin ferrochelatase: DRN02_011865.
  Glycine => 5-Aminolevulinate. Succinyl-CoA + Glycine <=> 5-Aminolevulinate + CoA + CO2 (R00830, EC 2.3.1.37). Catalysed by 5-aminolevulinate synthase: hemA (DRN02_004605), hemA (DRN02_011475).
  Sirohydrochlorin => Siroheme. Siroheme + 2 H+ <=> Fe2+ + Sirohydrochlorin (R02864, EC 4.99.1.4). Catalysed by uroporphyrin-III C-methyltransferase / precorrin-2 dehydrogenase / sirohydrochlorin ferrochelatase: DRN02_012180.
  Cob(I)yrinate a,c diamide => Adenosyl cobyrinate a,c diamide. Cob(I)yrinate a,c diamide + ATP <=> Adenosyl cobyrinate a,c diamide + Triphosphate (R05220, EC 2.5.1.17). Catalysed by cob(I)alamin adenosyltransferase: DRN02_014585; cob(I)alamin adenosyltransferase: cobO.
  Uroporphyrinogen I => Coproporphyrinogen I. Uroporphyrinogen I <=> Coproporphyrinogen I + 4 CO2 (R04972, EC 4.1.1.37). Catalysed by uroporphyrinogen decarboxylase: DRN02_013545.
  Fe2+ => Fe3+. Oxygen + 4 Fe2+ + 4 H+ <=> 4 Fe3+ + 2 H2O (R00078, EC 1.16.3.1). Catalysed by bacterioferritin: bfr (DRN02_003780).
  Heme => Heme O. Heme + H2O + trans,trans-Farnesyl diphosphate <=> Heme O + Diphosphate (R07411, EC 2.5.1.141). Catalysed by heme o synthase: DRN02_013840.
  Heme O => Heme A. Heme O + H2O + 2 Acceptor <=> Heme A + 2 Reduced acceptor (R07412, EC 1.17.99.9). Catalysed by heme a synthase: DRN02_004120.
  Heme => Biliverdin-IX-delta + Fe2+. Heme + 3 Reduced acceptor + 3 Oxygen <=> Biliverdin-IX-delta + CO + Fe2+ + 3 Acceptor + 3 H2O (R11816, EC 1.14.99.58). Catalysed by heme oxygenase (biliverdin-IX-beta and delta-forming): DRN02_000670.
  Heme => Biliverdin-IX-beta + Fe2+. Heme + 3 Reduced acceptor + 3 Oxygen <=> Biliverdin-IX-beta + CO + Fe2+ + 3 Acceptor + 3 H2O (R11817, EC 1.14.99.58). Catalysed by heme oxygenase (biliverdin-IX-beta and delta-forming): DRN02_000670.
  Cob(I)alamin => Cobamide coenzyme. ATP + Cob(I)alamin <=> Triphosphate + Cobamide coenzyme (R01492, EC 2.5.1.17). Catalysed by cob(I)alamin adenosyltransferase: DRN02_014585; cob(I)alamin adenosyltransferase: cobO.
  Cobinamide => Adenosyl cobinamide. ATP + Cobinamide <=> Triphosphate + Adenosyl cobinamide (R07268, EC 2.5.1.17). Catalysed by cob(I)alamin adenosyltransferase: DRN02_014585; cob(I)alamin adenosyltransferase: cobO.

This pathway is Porphyrin metabolism - Sphingomonas paucimobilis.
KEGG pathway spau00860
Class: Metabolism > Metabolism of cofactors and vitamins

Modules complete in this genome
  Cobalamin biosynthesis, cobyrinate a,c-diamide => cobalamin (M00122)
  Cobalamin biosynthesis, aerobic, uroporphyrinogen III => precorrin 2 => cobyrinate a,c-diamide (M00925)
